Lipoprotein biosynthesis (signal peptide cleavage) in Flavobacterium dankookense

Class: Protein modification. Proteins placed by automatic annotation (unreviewed entries).

Other members. Genes: lspA (BC748_1234, A0A4R6QEA8)
